# RNA processing > RNA export

Organism: Marchantia polymorpha
Source: MapMan bin assignment (MapMan store resource 538)

RNA processing > RNA export > receptor-mediated nuclear transport (6):
- mapoly0019s0146
- mapoly0091s0021
- mapoly0005s0051
- mapoly0015s0189
- mapoly0024s0037
- mapoly0001s0392

RNA processing > RNA export > TREX/THO ribonucleoparticle (RNP) trafficking complex (12):
mapoly0007s0076, mapoly0033s0127, mapoly0029s0012, mapoly0012s0112, mapoly0076s0002, mapoly0015s0045, mapoly0075s0060, mapoly0100s0025, mapoly0005s0173, mapoly0001s0369, mapoly0049s0058, mapoly0009s0036

RNA processing > RNA export > TREX-2 ribonucleoparticle (RNP) trafficking complex (6):
mapoly0096s0011, mapoly0103s0016, mapoly0025s0126, mapoly0013s0152, mapoly0144s0009, mapoly0005s0151

RNA processing > RNA export > mRNA export regulation (3):
- mapoly0004s0250
- mapoly0022s0121
- mapoly0035s0045

Identifier: 16.3
Parent bin: RNA processing
Child terms with annotated genes: RNA processing > RNA export > receptor-mediated nuclear transport (6); RNA processing > RNA export > TREX/THO ribonucleoparticle (RNP) trafficking complex (12); RNA processing > RNA export > TREX-2 ribonucleoparticle (RNP) trafficking complex (6); RNA processing > RNA export > mRNA export regulation (3)
